Oxidative phosphorylation in Chitinasiproducens palmae

Class: Energy metabolism. Proteins placed by automatic annotation (unreviewed entries).

Member: cytochrome-c oxidase (EC 7.1.1.9). Genes: SAMN05216551_101137 (A0A1H2PIT6), SAMN05216551_104286 (A0A1H2PNH9)
  4 Fe(II)-[cytochrome c] + O2 + 8 H(+)(in) = 4 Fe(III)-[cytochrome c] + 2 H2O + 4 H(+)(out) [RHEA:11436]
